Ptprc
Organism: Rattus norvegicus (translated from human by orthology)
Modification: phosphorylation
Protein name: Receptor-type tyrosine-protein phosphatase C

Substrates and sites (the sources may list a subunit or partner of the modifying enzyme):
Fyn: Tyr531 [KEA, NCI-PID, SIGNOR; PMID 1985196, 11909961, 1464315]
Jak2: Tyr1007 [SIGNOR; PMID 11201744]; Tyr1008 [SIGNOR; PMID 11201744]
Lck: Tyr394 [NCI-PID, REACH, SIGNOR; PMID 11259588, 20346773, 2141684, 2548204]; Tyr505 [KEA, NCI-PID, Reactome, SIGNOR; PMID 15743820, 10360179, 11259588, 11827988, 17719247, 19290918, 20346773, 2141684, 21543337, 2548204]
Lyn: Tyr397 [NCI-PID, SIGNOR; PMID 10415030, 7499277]; Tyr508 [SIGNOR; PMID 10415030]